Cell wall organisation > cellulose > cellulose synthase complex (CSC) > CSC trafficking > regulatory protein (SHOU4)
Populus trichocarpa, MapMan bin assignment (PLAZA 5.0)

Identifier: 21.1.1.3.1
Parent bin: Cell wall organisation > cellulose > cellulose synthase complex (CSC) > CSC trafficking

Genes assigned to this bin (5):
- LOC7490850 (uncharacterized membrane protein At1g16860)
- LOC7455522 (uncharacterized membrane protein At1g16860)
- LOC7455521 (uncharacterized membrane protein At1g16860)
- LOC7469468 (uncharacterized membrane protein At1g16860)
- LOC7497781 (uncharacterized membrane protein At1g16860)
